A KEGG organism pathway
Organism: Pandoraea faecigallinarum (Prokaryotes > Bacteria > Betaproteobacteria > Pandoraea)
Derived from the reference map by orthology, which does not show that the pathway is active here.

Reaction sequence 1
Step 1: Salicylate => 2,5-Dihydroxybenzoate. Salicylate + NADH + Oxygen + H+ <=> 2,5-Dihydroxybenzoate + NAD+ + H2O (R07709, EC 1.14.13.172). Catalysed by naphthalene 1,2-dioxygenase ferredoxin component: AB870_06320; naphthalene 1,2-dioxygenase ferredoxin reductase component: AB870_06335; salicylate 5-hydroxylase large subunit: AB870_06330; salicylate 5-hydroxylase small subunit: AB870_06325. Alternatively: Salicylate + NADPH + Oxygen + H+ <=> 2,5-Dihydroxybenzoate + NADP+ + H2O (R07710, EC 1.14.13.172). Catalysed by naphthalene 1,2-dioxygenase ferredoxin component: AB870_06320; naphthalene 1,2-dioxygenase ferredoxin reductase component: AB870_06335; salicylate 5-hydroxylase large subunit: AB870_06330; salicylate 5-hydroxylase small subunit: AB870_06325.

Further reactions
Naphthalene => cis-1,2-Dihydronaphthalene-1,2-diol. Naphthalene + Oxygen + NADH + H+ <=> cis-1,2-Dihydronaphthalene-1,2-diol + NAD+ (R02968, EC 1.14.12.12). Catalysed by naphthalene 1,2-dioxygenase ferredoxin component: AB870_06320; naphthalene 1,2-dioxygenase ferredoxin reductase component: AB870_06335.
1-Methylnaphthalene => cis-1,2-Dihydroxy-1,2-dihydro-8-methylnaphthalene. 1-Methylnaphthalene + Oxygen + NADH + H+ <=> cis-1,2-Dihydroxy-1,2-dihydro-8-methylnaphthalene + NAD+ (R06909, EC 1.14.12.12). Catalysed by naphthalene 1,2-dioxygenase ferredoxin component: AB870_06320; naphthalene 1,2-dioxygenase ferredoxin reductase component: AB870_06335.
1-Hydroxymethylnaphthalene => 1-Naphthaldehyde. 1-Hydroxymethylnaphthalene + NAD+ <=> 1-Naphthaldehyde + NADH + H+ (R06917, EC 1.1.1.1). Catalysed by S-(hydroxymethyl)glutathione dehydrogenase / alcohol dehydrogenase: AB870_07455; alcohol dehydrogenase: AB870_09120.
(2-Naphthyl)methanol => 2-Naphthaldehyde. (2-Naphthyl)methanol + NAD+ <=> 2-Naphthaldehyde + NADH + H+ (R06927, EC 1.1.1.1). Catalysed by S-(hydroxymethyl)glutathione dehydrogenase / alcohol dehydrogenase: AB870_07455; alcohol dehydrogenase: AB870_09120.
(2-Naphthyl)methanol => cis-1,2-Dihydroxy-1,2-dihydro-7-hydroxymethylnaphthalene. (2-Naphthyl)methanol + Oxygen + NADH + H+ <=> cis-1,2-Dihydroxy-1,2-dihydro-7-hydroxymethylnaphthalene + NAD+ (R06930, EC 1.14.12.12). Catalysed by naphthalene 1,2-dioxygenase ferredoxin component: AB870_06320; naphthalene 1,2-dioxygenase ferredoxin reductase component: AB870_06335.
2-Methylnaphthalene => cis-1,2-Dihydroxy-1,2-dihydro-7-methylnaphthalene. 2-Methylnaphthalene + Oxygen + NADH + H+ <=> cis-1,2-Dihydroxy-1,2-dihydro-7-methylnaphthalene + NAD+ (R06937, EC 1.14.12.12). Catalysed by naphthalene 1,2-dioxygenase ferredoxin component: AB870_06320; naphthalene 1,2-dioxygenase ferredoxin reductase component: AB870_06335.

Compounds on the reference map, across all species
Catechol; Succinyl-CoA; 2,5-Dihydroxybenzoate; Salicylate; Naphthalene; (2-Naphthyl)methanol; 2,3-Dihydroxytoluene; Naphthalene-1,2-diol; 1-Hydroxy-2-naphthoate; cis-1,2-Dihydronaphthalene-1,2-diol; Salicylaldehyde; trans-o-Hydroxybenzylidenepyruvate; 2-Hydroxychromene-2-carboxylate; 4-Methylcatechol; 1-Methylnaphthalene; cis-1,2-Dihydroxy-1,2-dihydro-8-methylnaphthalene; 1,2-Dihydroxy-8-methylnaphthalene; 2-Hydroxy-8-methylchromene-2-carboxylate; 2-Hydroxy-3-methylbenzalpyruvate; 3-Methylsalicylaldehyde; 3-Methylsalicylate; 1-Hydroxymethylnaphthalene; 1-Naphthaldehyde; 1-Naphthoic acid; cis-1,2-Dihydroxy-1,2-dihydro-8-carboxynaphthalene; 1,2-Dihydroxy-8-carboxynaphthalene; 2-Carboxy-2-hydroxy-8-carboxychromene; 2-Hydroxy-3-carboxybenzalpyruvate; 3-Formylsalicylic acid; 2-Hydroxyisophthalic acid; 2-Methylnaphthalene; 2-Naphthaldehyde; 4-Formylsalicylic acid; 2-Naphthoic acid; cis-1,2-Dihydroxy-1,2-dihydro-7-methylnaphthalene; 4-Methylsalicylate; cis-1,2-Dihydroxy-1,2-dihydro-7-hydroxymethylnaphthalene; 1,2-Dihydroxy-7-hydroxymethylnaphthalene; 2-Hydroxy-7-hydroxymethylchromene-2-carboxylate; 2-Hydroxy-4-hydroxymethylbenzalpyruvate; 4-Hydroxymethylsalicylaldehyde; 4-Hydroxymethylsalicylate; 4-Hydroxymethylcatechol; 5,6,7,8-Tetrahydro-2-naphthoic acid; cis-2-Carboxycyclohexyl-acetic acid; Decahydro-2-naphthoic acid; Tetralin; 2-Naphtylmethylsuccinic acid; Naphthyl-2-methyl-succinyl-CoA; Naphthyl-2-methylene-succinyl-CoA; Naphthyl-2-hydroxymethyl-succinyl CoA; Naphthyl-2-oxomethyl-succinyl-CoA; 2-Naphthoyl-CoA; 1,6-Naphthalenedisulfonic acid; 2,6-Naphthalenedisulfonic acid; 1,2-Dihydroxynaphthalene-6-sulfonate; (Z)-4-(2-Hydroxy-5-sulfonatophenyl)-2-oxo-3-butenoate; 5-Sulfosalicylate; 1-Naphthalenesulfonic acid; 2-Naphthalenesulfonic acid

The pathway described above: Naphthalene degradation - Pandoraea faecigallinarum
KEGG pathway pfg00626
Class: Metabolism > Xenobiotics biodegradation and metabolism

Modules complete in this genome
Salicylate degradation, salicylate => gentisate (M00638)

Related pathways
Tyrosine metabolism; Benzoate degradation; Xylene degradation
